Glycerophospholipid metabolism in Sulfurimonas crateris

Class: Membrane lipid metabolism. Proteins placed by automatic annotation (unreviewed entries).

Member: glycerol-3-phosphate dehydrogenase [NAD(P)(+)] (EC 1.1.1.94); glycerol-3-phosphate dehydrogenase (NAD(+)) (EC 1.1.1.8). Genes: gpsA (FCU45_06215, A0A4U2Z828)
  sn-glycerol 3-phosphate + NAD(+) = dihydroxyacetone phosphate + NADH + H(+) [RHEA:11092]
  sn-glycerol 3-phosphate + NADP(+) = dihydroxyacetone phosphate + NADPH + H(+) [RHEA:11096]
